1-deoxy-D-xylulose 5-phosphate biosynthesis in Ferrithrix thermotolerans DSM 19514

Class: Metabolic intermediate biosynthesis. Proteins placed by automatic annotation (unreviewed entries).

Sub-pathway: 1-deoxy-D-xylulose 5-phosphate from D-glyceraldehyde 3-phosphate and pyruvate
Step 1 of 1: 1-deoxy-D-xylulose-5-phosphate synthase (EC 2.2.1.7). Genes: dxs (SAMN02745225_01000, A0A1M4UKK1)
  D-glyceraldehyde 3-phosphate + pyruvate + H(+) = 1-deoxy-D-xylulose 5-phosphate + CO2 [RHEA:12605]
